Organism: Xylaria hypoxylon. Proteins placed by automatic annotation (unreviewed entries).

Other members. Genes: E0Z10_g7844 (A0A4Z0YCV2), E0Z10_g10248 (A0A4Z0YIE9), E0Z10_g5957 (A0A4Z0YUK0), E0Z10_g6420 (A0A4Z0YY89), E0Z10_g1324 (A0A4Z0Z5K6)

Pathway: L-arabinan degradation (glycan metabolism) in Xylaria hypoxylon.
